Asparagine biosynthesis in Paradesulfovibrio bizertensis SY-1

Genome GCF_021391355.1 (Thermodesulfobacteriota); 1 of 2 orthologous groups present.

- AsnB, Asparagine synthetase B (glutamine-hydrolyzing) (COG0367; EC 6.3.5.4): LWC08_RS11300 (WP_078685828.1, 635 aa)
Not found in this genome: AsnA (COG2502)
